C5-Branched dibasic acid metabolism - Limosilactobacillus gastricus
KEGG pathway lgas00660
Organism: Limosilactobacillus gastricus (Prokaryotes > Bacteria > Bacilli > Limosilactobacillus)
Derived from the reference map by orthology, which does not show that the pathway is active here.
Class: Metabolism > Carbohydrate metabolism

[Reactions]
* (R)-2-Methylmalate <=> 2-Methylmaleate. (R)-2-Methylmalate <=> 2-Methylmaleate + H2O (R03896, EC 4.2.1.35). Catalysed by 3-isopropylmalate/(R)-2-methylmalate dehydratase small subunit: leuD (LG045_01875).
* 2-Methylmaleate <=> D-erythro-3-Methylmalate. 2-Methylmaleate + H2O <=> D-erythro-3-Methylmalate (R03898, EC 4.2.1.35). Catalysed by 3-isopropylmalate/(R)-2-methylmalate dehydratase small subunit: leuD.
* D-erythro-3-Methylmalate <=> 2-Oxobutanoate. 2-Oxobutanoate + CO2 + NADH + H+ <=> D-erythro-3-Methylmalate + NAD+ (R00994, EC 1.1.1.85). Catalysed by 3-isopropylmalate dehydrogenase: leuB (LG045_01865).
* Pyruvate => (S)-2-Acetolactate. (S)-2-Acetolactate + CO2 <=> 2 Pyruvate (R00226, EC 2.2.1.6). Catalysed by acetolactate synthase I/II/III large subunit: ilvB (LG045_01755).
